Pyrimidine salvage in Eubacterium minutum ATCC 700079

Genome GCA_003433295.1 (Clostridia); 6 of 11 orthologous groups present.

- Cdd, Cytidine deaminase (COG0295; EC 3.5.4.5): AXF21_00220 (ASS41802.1, 117 aa)
- SsnA, Cytosine deaminase (COG0402; EC 3.5.4.1): AXF21_02280 (ASS40844.1, 431 aa)
- Upp, Uracil phosphoribosyltransferase (COG0035; EC 2.4.2.9): AXF21_07305 (ASS41678.1, 209 aa)
- Udk, Uridine kinase (COG0572; EC 2.7.1.48): AXF21_07800 (ASS41755.1, 522 aa)
- DeoA, Thymidine phosphorylase (COG0213; EC 2.4.2.4): AXF21_00075 (ASS40496.1, 437 aa)
- Tdk, Thymidine kinase (COG1435; EC 2.7.1.21): AXF21_01050 (ASS40650.1, 194 aa)
Not found in this genome: PyrR (COG2065), NrdB (COG0208), NrdA (COG0209), Udp (COG2820), URH1 (COG1957)
